MapMan bin: Protein biosynthesis > translation initiation > Pre-Initiation Complex (PIC) module
Species: Chenopodium quinoa
Database: MapMan bin assignment (MapMan store resource 546)
Identifier: 17.3.1
Parent bin: Protein biosynthesis > translation initiation
Child terms with annotated genes: Protein biosynthesis > translation initiation > Pre-Initiation Complex (PIC) module > eIF1 PIC assembly factor activity (6); Protein biosynthesis > translation initiation > Pre-Initiation Complex (PIC) module > eIF2 Met-tRNA binding factor activity (40); Protein biosynthesis > translation initiation > Pre-Initiation Complex (PIC) module > eIF3 mRNA-to-PIC binding complex (39)

Protein biosynthesis > translation initiation > Pre-Initiation Complex (PIC) module > eIF1 PIC assembly factor activity (6):
aur62020537-ra, aur62015781-ra, aur62004437-ra, aur62023511-ra, aur62020438-ra, aur62015666-ra

Protein biosynthesis > translation initiation > Pre-Initiation Complex (PIC) module > eIF2 Met-tRNA binding factor activity (40):
aur62001896-ra aur62000571-ra aur62030583-ra aur62006649-ra aur62043363-ra aur62007024-ra aur62035743-ra aur62025622-ra aur62032540-ra aur62006434-ra aur62029789-ra aur62033522-ra aur62002305-ra aur62000229-ra aur62002928-ra aur62015385-ra aur62012693-ra aur62006924-ra aur62000304-ra aur62006993-ra aur62007736-ra aur62023767-ra aur62023730-ra aur62001413-ra aur62009693-ra
aur62000308-ra aur62021964-ra aur62006575-ra aur62032182-ra aur62033839-ra aur62000638-ra aur62008960-ra aur62036942-ra aur62006653-ra aur62042161-ra aur62014543-ra aur62002421-ra aur62044519-ra aur62019886-ra aur62028567-ra

Protein biosynthesis > translation initiation > Pre-Initiation Complex (PIC) module > eIF3 mRNA-to-PIC binding complex (39):
aur62007100-ra, aur62023731-ra, aur62002465-ra, aur62003505-ra, aur62019963-ra, aur62001677-ra, aur62009316-ra, aur62023724-ra, aur62024517-ra, aur62026108-ra, aur62037481-ra, aur62018486-ra, aur62013681-ra, aur62036107-ra, aur62026623-ra, aur62020047-ra, aur62015955-ra, aur62018061-ra, aur62005245-ra, aur62015260-ra, aur62021161-ra, aur62030389-ra, aur62029423-ra, aur62017806-ra, aur62003418-ra,
aur62019528-ra, aur62020103-ra, aur62004771-ra, aur62020934-ra, aur62034877-ra, aur62028321-ra, aur62026145-ra, aur62025338-ra, aur62002458-ra, aur62000719-ra, aur62043617-ra, aur62004181-ra, aur62029669-ra, aur62001728-ra
